Organism: Marchantia polymorpha
Source: MapMan bin assignment (PLAZA 5.0)

Acetyl-CoA C-acyltransferase (2):
Mapoly0010s0153, Mapoly0032s0155

3-hydroxy-3-methylglutaryl-CoA synthase (1):
Mapoly0020s0034

3-hydroxy-3-methylglutaryl-CoA reductase (1):
Mapoly0015s0085

Kinase (1):
Mapoly0214s0007

Phosphomevalonate kinase (1):
Mapoly0108s0066

Diphosphate decarboxylase (1):
Mapoly0007s0128

Isopentenyl diphosphate isomerase (1):
Mapoly0066s0080

MapMan bin: Secondary metabolism > terpenoids > mevalonate pathway
Identifier: 9.1.1
Parent bin: Secondary metabolism > terpenoids
Child terms with annotated genes: Secondary metabolism > terpenoids > mevalonate pathway > acetyl-CoA C-acyltransferase (2); Secondary metabolism > terpenoids > mevalonate pathway > 3-hydroxy-3-methylglutaryl-CoA synthase (1); Secondary metabolism > terpenoids > mevalonate pathway > 3-hydroxy-3-methylglutaryl-CoA reductase (1); Secondary metabolism > terpenoids > mevalonate pathway > mevalonate kinase (1); Secondary metabolism > terpenoids > mevalonate pathway > phosphomevalonate kinase (1); Secondary metabolism > terpenoids > mevalonate pathway > mevalonate diphosphate decarboxylase (1); Secondary metabolism > terpenoids > mevalonate pathway > isopentenyl diphosphate isomerase (1)
